(R,R)-butane-2,3-diol biosynthesis in Leptobacterium flavescens

Class: Polyol metabolism. Proteins placed by automatic annotation (unreviewed entries).

Sub-pathway: (R,R)-butane-2,3-diol from pyruvate
Step 2 of 3: acetolactate decarboxylase (EC 4.1.1.5). Genes: GWK08_15245 (A0A6P0UN59)
  (2S)-2-acetolactate + H(+) = (R)-acetoin + CO2 [RHEA:21580]
